# Purine metabolism - Bombiscardovia nodaiensis
KEGG pathway bnk00230
Organism: Bombiscardovia nodaiensis (Prokaryotes > Bacteria > Actinomycetota > Bombiscardovia)
Projected from a reference pathway through KEGG orthologs, so not all of it need apply to this organism.
Only part of this genome's gene assignments is listed here.
Class: Metabolism > Nucleotide metabolism

Guanine ribonucleotide biosynthesis, IMP => GDP,GTP (module M00050, partly present)
(1) IMP => Xanthosine 5'-phosphate. IMP + NAD+ + H2O <=> Xanthosine 5'-phosphate + NADH + H+ (R01130, EC 1.1.1.205). Catalysed by IMP dehydrogenase: guaB (KIM372_05460).
(2) Xanthosine 5'-phosphate => GMP. ATP + Xanthosine 5'-phosphate + Ammonia <=> AMP + Diphosphate + GMP (R01230, EC 6.3.5.2). Catalysed by GMP synthase (glutamine-hydrolysing): guaA (KIM372_08360). Alternatively: ATP + Xanthosine 5'-phosphate + L-Glutamine + H2O <=> AMP + Diphosphate + GMP + L-Glutamate (R01231, EC 6.3.5.2). Catalysed by GMP synthase (glutamine-hydrolysing): guaA.
(3) GMP <=> GDP. ATP + GMP <=> ADP + GDP (R00332, EC 2.7.4.8). Catalysed by guanylate kinase: gmk (KIM372_06380).
(4) GDP <=> GTP. Reaction R00330.

Adenine ribonucleotide degradation, AMP => Urate (module M00958, partly present)
(1) AMP => IMP. Reaction R00181.
(2) IMP => Inosine. IMP + H2O <=> Inosine + Orthophosphate (R01126, EC 3.1.3.5). Catalysed by 5'-nucleotidase: KIM372_10110.
(3) From the substrate of step 1: AMP => Adenosine. AMP + H2O <=> Adenosine + Orthophosphate (R00183, EC 3.1.3.5). Catalysed by 5'-nucleotidase: KIM372_10110.
(4) Adenosine => Inosine. Adenosine + H2O <=> Inosine + Ammonia (R01560, EC 3.5.4.4). Catalysed by purine-nucleoside/S-methyl-5'-thioadenosine phosphorylase / adenosine deaminase: KIM372_02870.
(5) Inosine <=> Hypoxanthine. Inosine + Orthophosphate <=> Hypoxanthine + alpha-D-Ribose 1-phosphate (R01863, EC 2.4.2.1). Catalysed by purine-nucleoside/S-methyl-5'-thioadenosine phosphorylase / adenosine deaminase: KIM372_02870.
(6) Hypoxanthine => Xanthine. Reaction R01768 or R01769.
(7) Xanthine => Urate. Reaction R02103 or R02107.

Adenine ribonucleotide biosynthesis, IMP => ADP,ATP (module M00049, partly present)
(1) IMP => N6-(1,2-Dicarboxyethyl)-AMP. GTP + IMP + L-Aspartate <=> GDP + Orthophosphate + N6-(1,2-Dicarboxyethyl)-AMP (R01135, EC 6.3.4.4). Catalysed by adenylosuccinate synthase: purA (KIM372_17500).
(2) N6-(1,2-Dicarboxyethyl)-AMP => AMP. N6-(1,2-Dicarboxyethyl)-AMP <=> Fumarate + AMP (R01083, EC 4.3.2.2). Catalysed by adenylosuccinate lyase: purB (KIM372_06480).
(3) AMP <=> ADP. ATP + AMP <=> 2 ADP (R00127, EC 2.7.4.3). Catalysed by adenylate kinase: adk (KIM372_03710).
(4) ADP <=> ATP. Reaction R00331.

Guanine ribonucleotide degradation, GMP => Urate (module M00959, partly present)
(1) GMP => Guanosine. GMP + H2O <=> Guanosine + Orthophosphate (R01227, EC 3.1.3.5). Catalysed by 5'-nucleotidase: KIM372_10110.
(2) Guanosine <=> Guanine. Guanosine + Orthophosphate <=> Guanine + alpha-D-Ribose 1-phosphate (R02147, EC 2.4.2.1). Catalysed by purine-nucleoside/S-methyl-5'-thioadenosine phosphorylase / adenosine deaminase: KIM372_02870.
(3) Guanine => Xanthine. Reaction R01676.
(4) Xanthine => Urate. Reaction R02103 or R02107.

Further reactions
1-(5'-Phosphoribosyl)-5-amino-4-(N-succinocarboxamide)-imidazole <=> 1-(5'-Phosphoribosyl)-5-amino-4-imidazolecarboxamide. 1-(5'-Phosphoribosyl)-5-amino-4-(N-succinocarboxamide)-imidazole <=> Fumarate + 1-(5'-Phosphoribosyl)-5-amino-4-imidazolecarboxamide (R04559, EC 4.3.2.2). Catalysed by adenylosuccinate lyase: purB.
D-Ribose 5-phosphate => 5-Phospho-alpha-D-ribose 1-diphosphate. ATP + D-Ribose 5-phosphate <=> AMP + 5-Phospho-alpha-D-ribose 1-diphosphate (R01049, EC 2.7.6.1). Catalysed by ribose-phosphate pyrophosphokinase: prs (KIM372_10120).
1-(5'-Phosphoribosyl)-5-amino-4-imidazolecarboxamide <=> 5-Amino-4-imidazolecarboxyamide. 1-(5'-Phosphoribosyl)-5-amino-4-imidazolecarboxamide + Diphosphate <=> 5-Amino-4-imidazolecarboxyamide + 5-Phospho-alpha-D-ribose 1-diphosphate (R04378, EC 2.4.2.7). Catalysed by adenine phosphoribosyltransferase: apt (KIM372_09450).
Adenine => Hypoxanthine. Adenine + H2O <=> Hypoxanthine + Ammonia (R01244, EC 3.5.4.2). Catalysed by adenine deaminase: add (KIM372_08930).
Hypoxanthine => IMP. IMP + Diphosphate <=> Hypoxanthine + 5-Phospho-alpha-D-ribose 1-diphosphate (R01132, EC 2.4.2.8). Catalysed by hypoxanthine phosphoribosyltransferase: hprT (KIM372_05170).
dAMP <=> dADP. ATP + dAMP <=> ADP + dADP (R01547, EC 2.7.4.3). Catalysed by adenylate kinase: adk.
dAMP <=> Deoxyadenosine. dAMP + H2O <=> Deoxyadenosine + Orthophosphate (R02088, EC 3.1.3.5). Catalysed by 5'-nucleotidase: KIM372_10110.
AMP <=> Adenine. AMP + Diphosphate <=> Adenine + 5-Phospho-alpha-D-ribose 1-diphosphate (R00190, EC 2.4.2.7). Catalysed by adenine phosphoribosyltransferase: apt.
Inosine => Hypoxanthine. Inosine + H2O <=> Hypoxanthine + D-Ribose (R01770, EC 3.2.2.2). Catalysed by inosine/uridine nucleosidase: rihB2 (KIM372_05320).
Adenosine <=> Adenine. Adenosine + Orthophosphate <=> Adenine + alpha-D-Ribose 1-phosphate (R01561, EC 2.4.2.1). Catalysed by purine-nucleoside/S-methyl-5'-thioadenosine phosphorylase / adenosine deaminase: KIM372_02870.
Xanthine => Xanthosine 5'-phosphate. Xanthosine 5'-phosphate + Diphosphate <=> Xanthine + 5-Phospho-alpha-D-ribose 1-diphosphate (R02142, EC 2.4.2.22, 2.4.2.8). Catalysed by hypoxanthine phosphoribosyltransferase: hprT; xanthine phosphoribosyltransferase: xpt (KIM372_08420).
Xanthosine 5'-phosphate => Xanthosine. Xanthosine 5'-phosphate + H2O <=> Xanthosine + Orthophosphate (R02719, EC 3.1.3.5). Catalysed by 5'-nucleotidase: KIM372_10110.
ADP => dADP. dADP + Thioredoxin disulfide + H2O <=> Thioredoxin + ADP (R02017, EC 1.17.4.1). Catalysed by ribonucleoside-diphosphate reductase alpha chain: nrdE (KIM372_03140); ribonucleoside-diphosphate reductase beta chain: nrdF (KIM372_03150).
ATP => dATP. ATP + Formate <=> dATP + CO2 + H2O (R11634, EC 1.1.98.6). Catalysed by ribonucleoside-triphosphate reductase (formate): nrdD (KIM372_15040).
GMP => IMP. IMP + Ammonia + NADP+ <=> GMP + NADPH + H+ (R01134, EC 1.7.1.7). Catalysed by GMP reductase: guaC (KIM372_16630).
Guanine => GMP. GMP + Diphosphate <=> Guanine + 5-Phospho-alpha-D-ribose 1-diphosphate (R01229, EC 2.4.2.22, 2.4.2.8). Catalysed by hypoxanthine phosphoribosyltransferase: hprT; xanthine phosphoribosyltransferase: xpt.
GDP => dGDP. dGDP + Thioredoxin disulfide + H2O <=> GDP + Thioredoxin (R02019, EC 1.17.4.1). Catalysed by ribonucleoside-diphosphate reductase alpha chain: nrdE; ribonucleoside-diphosphate reductase beta chain: nrdF.
dGTP => dGMP. dGTP + H2O <=> dGMP + Diphosphate (R01855, EC 3.6.1.-). Catalysed by XTP/dITP diphosphohydrolase: KIM372_13940.
dGMP <=> Deoxyguanosine. dGMP + H2O <=> Deoxyguanosine + Orthophosphate (R01968, EC 3.1.3.5). Catalysed by 5'-nucleotidase: KIM372_10110.
dGMP <=> dGDP. ATP + dGMP <=> ADP + dGDP (R02090, EC 2.7.4.8). Catalysed by guanylate kinase: gmk.
N6-Succino-2-amino-2'-deoxyadenylate => dZMP. N6-Succino-2-amino-2'-deoxyadenylate <=> dZMP + Fumarate (R12851, EC 4.3.2.2). Catalysed by adenylosuccinate lyase: purB.
dZMP => dZDP. dZMP + ATP <=> dZDP + ADP (R12852, EC 2.7.4.8). Catalysed by guanylate kinase: gmk.
dGTP => Deoxyguanosine. dGTP + H2O <=> Deoxyguanosine + Triphosphate (R01856, EC 3.1.5.1). Catalysed by dGTPase: KIM372_05810.
GTP => Guanosine 3'-diphosphate 5'-triphosphate. ATP + GTP <=> AMP + Guanosine 3'-diphosphate 5'-triphosphate (R00429, EC 2.7.6.5). Catalysed by GTP diphosphokinase / guanosine-3',5'-bis(diphosphate) 3'-diphosphatase: relA (KIM372_10600); GTP pyrophosphokinase: relA2 (KIM372_10880).
Guanosine 3',5'-bis(diphosphate) <=> GDP. Guanosine 3',5'-bis(diphosphate) + H2O <=> GDP + Diphosphate (R00336, EC 3.1.7.2). Catalysed by GTP diphosphokinase / guanosine-3',5'-bis(diphosphate) 3'-diphosphatase: relA.
GTP => dGTP. GTP + Formate <=> dGTP + CO2 + H2O (R11633, EC 1.1.98.6). Catalysed by ribonucleoside-triphosphate reductase (formate): nrdD.
ITP => IMP. ITP + H2O <=> IMP + Diphosphate (R00720, EC 3.6.1.66). Catalysed by XTP/dITP diphosphohydrolase: KIM372_13940.
ADP-ribose => D-Ribose 5-phosphate. ADP-ribose + H2O <=> AMP + D-Ribose 5-phosphate (R01054, EC 3.6.1.13, 3.6.1.-). Catalysed by ADP-ribose diphosphatase: KIM372_17520.
alpha-D-Ribose 1-phosphate <=> D-Ribose 5-phosphate (R01057, EC 5.4.2.2). Catalysed by phosphoglucomutase: pgm (KIM372_04040).
XTP => Xanthosine 5'-phosphate. XTP + H2O <=> Xanthosine 5'-phosphate + Diphosphate (R02720, EC 3.6.1.66). Catalysed by XTP/dITP diphosphohydrolase: KIM372_13940.
dITP => 2'-Deoxyinosine 5'-phosphate. dITP + H2O <=> 2'-Deoxyinosine 5'-phosphate + Diphosphate (R03531, EC 3.6.1.66). Catalysed by XTP/dITP diphosphohydrolase: KIM372_13940.

Modules complete in this genome
PRPP biosynthesis, ribose-5P => PRPP (M00005)
